Organism: Quercus lobata
Source: MapMan bin assignment (PLAZA 5.0)

Genes assigned to this bin (1):
- LOC115994603 (dnaJ homolog subfamily C member 2-like)

MapMan bin: Protein homeostasis > protein quality control > ribosome-associated chaperone activities > co-chaperone (ZRF)
Identifier: 19.1.2.3
Parent bin: Protein homeostasis > protein quality control > ribosome-associated chaperone activities
